One subsystem of EMBL GEMs Bordetella petrii DSM 12804, a genome-scale metabolic model of Bordetella petrii DSM 12804: 144 reactions and 129 genes.
The model file names no subsystems; reactions are grouped by the subsystem or pathway that their identifiers have in BiGG, VMH, KEGG or MetaCyc, so a group may be only a fragment of its pathway.

- Chorismate + L-Glutamine => 4-amino-4-deoxychorismate + L-Glutamate in the cytosol. 4-amino-4-deoxychorismate synthase (EC 2.6.1.85), encoded by WP_012247884.1 or (WP_012247344.1 and WP_012247884.1).
- 4-amino-4-deoxychorismate => 4-Aminobenzoate + H+ + Pyruvate in the cytosol. 4-aminobenzoate synthase (EC 4.1.3.38), encoded by WP_012247884.1 or WP_012249414.1.
- 4-Aminobenzoate + 6-hydroxymethyl-dihydropterin pyrophosphate => Dihydropteroate + Diphosphate in the cytosol. Dihydropteroate synthase (EC 2.5.1.15), encoded by WP_012250429.1.
- ATP + Dihydropteroate + L-Glutamate => ADP + 7,8-Dihydrofolate + H+ + Phosphate in the cytosol. Dihydrofolate synthase (EC 6.3.2.17), encoded by WP_012249071.1.
- 7,8-Dihydrofolate + H+ + NADPH <=> NADP+ + 5,6,7,8-Tetrahydrofolate in the cytosol. Dihydrofolate reductase (EC 1.5.1.3), encoded by WP_041863109.1.
- Glyceraldehyde 3-phosphate + H+ + Pyruvate => CO2 + 1-deoxy-D-xylulose 5-phosphate in the cytosol. 1-deoxy-D-xylulose 5-phosphate synthase (EC 2.2.1.7), encoded by WP_012249965.1.
- 1-deoxy-D-xylulose 5-phosphate + H+ + NADPH => 2-C-methyl-D-erythritol 4-phosphate + NADP+ in the cytosol. 1-deoxy-D-xylulose reductoisomerase (EC 1.1.1.267), encoded by WP_012249438.1.
- 2-C-methyl-D-erythritol 4-phosphate + CTP + H+ => 4-(cytidine 5'-diphospho)-2-C-methyl-D-erythritol + Diphosphate in the cytosol. 2-C-methyl-D-erythritol 4-phosphate cytidylyltransferase (EC 2.7.7.60), encoded by WP_012248618.1.
- 4-(cytidine 5'-diphospho)-2-C-methyl-D-erythritol + ATP => 2-phospho-4-(cytidine 5'-diphospho)-2-C-methyl-D-erythritol + ADP + H+ in the cytosol. 4-(cytidine 5'-diphospho)-2-C-methyl-D-erythritol kinase (EC 2.7.1.148), encoded by WP_012250892.1.
- 2-phospho-4-(cytidine 5'-diphospho)-2-C-methyl-D-erythritol => 2-C-methyl-D-erythritol 2,4-cyclodiphosphate + CMP in the cytosol. 2-C-methyl-D-erythritol 2,4-cyclodiphosphate synthase (EC 4.6.1.12), encoded by WP_012248619.1.
- 2-C-methyl-D-erythritol 2,4-cyclodiphosphate + NADH => 1-hydroxy-2-methyl-2-(E)-butenyl 4-diphosphate + H2O + NAD+ in the cytosol. 2C-methyl-D-erythritol 2,4 cyclodiphosphate dehydratase, encoded by WP_012248937.1.
- H+ + 1-hydroxy-2-methyl-2-(E)-butenyl 4-diphosphate + NADH => Dimethylallyl diphosphate + H2O + NAD+ in the cytosol. 1-hydroxy-2-methyl-2-(E)-butenyl 4-diphosphate reductase (dmpp) (EC 1.17.1.2), encoded by WP_012248812.1 or WP_012250051.1.
- Dimethylallyl diphosphate + Isopentenyl diphosphate => Geranyl diphosphate + Diphosphate in the cytosol. Dimethylallyltranstransferase (EC 2.5.1.1), encoded by WP_012249966.1.
- Geranyl diphosphate + Isopentenyl diphosphate => Farnesyl diphosphate + Diphosphate in the cytosol. Geranyltranstransferase (EC 2.5.1.10), encoded by WP_012249966.1 or WP_012250068.1.
- Farnesyl diphosphate + H2O + Protoheme => Heme O + Diphosphate in the cytosol. Heme O synthase (EC 2.5.1.-), encoded by WP_012247205.1.
- Farnesyl diphosphate + 5 Isopentenyl diphosphate => All-trans-Octaprenyl diphosphate + 5 Diphosphate in the cytosol. Octaprenyl pyrophosphate synthase (EC 2.5.1.90), encoded by WP_041863237.1.
- 1,4-Dihydroxy-2-naphthoate + All-trans-Octaprenyl diphosphate => 2-Demethylmenaquinone 8 + CO2 + H+ + Diphosphate in the cytosol. 1,4-dihydroxy-2-naphthoate octaprenyltransferase, no gene assigned.
- 2-Demethylmenaquinone 8 + S-Adenosyl-L-methionine => S-Adenosyl-L-homocysteine + H+ + Menaquinone 8 in the cytosol. S-adenosylmethione:2-demethylmenaquinone methyltransferase, encoded by WP_012247505.1 or WP_012251279.1.
- L-Aspartate + Menaquinone 8 => H+ + Iminoaspartate + Menaquinol 8 in the cytosol. L-aspartate oxidase, encoded by WP_012251700.1.
- Dihydroxyacetone phosphate + Iminoaspartate => 2 H2O + Phosphate + Quinolinate in the cytosol. Quinolinate synthase (EC 2.5.1.72), encoded by WP_012251699.1.
- 2 H+ + 5-Phospho-alpha-D-ribose 1-diphosphate + Quinolinate => CO2 + Nicotinate D-ribonucleotide + Diphosphate in the cytosol. Nicotinate-nucleotide diphosphorylase (carboxylating) (EC 2.4.2.19), encoded by WP_012247646.1.
- 4-Hydroxybenzoate + All-trans-Octaprenyl diphosphate => 3-Octaprenyl-4-hydroxybenzoate + Diphosphate in the cytosol. Hydroxybenzoate octaprenyltransferase (EC 2.5.1.39), encoded by WP_041864436.1.
- 3-Octaprenyl-4-hydroxybenzoate + H+ => 2-Octaprenylphenol + CO2 in the cytosol. Octaprenyl-hydroxybenzoate decarboxylase (EC 4.1.1.98), encoded by WP_012250532.1 or WP_012251368.1 or (WP_012250532.1 and WP_012251368.1).
- 2-Octaprenylphenol + 0.5 O2 => 2-Octaprenyl-6-hydroxyphenol in the cytosol. 2-Octaprenylphenol hydroxylase, encoded by WP_041863425.1.
- Farnesyl diphosphate + 8 Isopentenyl diphosphate => 8 Diphosphate + Undecaprenyl diphosphate in the cytosol. Undecaprenyl diphosphate synthase (EC 2.5.1, 2.5.1.31, 2.5.1.), encoded by WP_012249440.1.
- Isopentenyl diphosphate <=> Dimethylallyl diphosphate in the cytosol. Isopentenyl-diphosphate D-isomerase (EC 5.3.3.2), encoded by WP_081482948.1.
- H+ + 1-hydroxy-2-methyl-2-(E)-butenyl 4-diphosphate + NADH => H2O + Isopentenyl diphosphate + NAD+ in the cytosol. 1-hydroxy-2-methyl-2-(E)-butenyl 4-diphosphate reductase (ipdp) (EC 1.17.1.2), encoded by WP_012248812.1 or WP_012250051.1.
- 1-deoxy-D-xylulose 5-phosphate + NAD+ + O-Phospho-4-hydroxy-L-threonine => CO2 + H+ + 2 H2O + NADH + Pyridoxine 5'-phosphate + Phosphate in the cytosol. Pyridoxine 5'-phosphate synthase, encoded by WP_012249660.1 and WP_012250161.1.
- O2 + Pyridoxine 5'-phosphate => Hydrogen peroxide + Pyridoxal 5'-phosphate in the cytosol. Pyridoxine 5'-phosphate oxidase (EC 1.4.3.5), encoded by WP_012247874.1.
- D-Alanine + Pyridoxal 5'-phosphate => Pyridoxamine 5'-phosphate + Pyruvate in the cytosol. D-alanine transaminase, encoded by WP_012247634.1 or WP_012248706.1 or (WP_012247634.1 and WP_012248706.1).
- H2O + O2 + Pyridoxamine 5'-phosphate => Hydrogen peroxide + Ammonium + Pyridoxal 5'-phosphate in the cytosol. Pyridoxamine 5'-phosphate oxidase (EC 1.4.3.5), encoded by WP_012247874.1.
- L-Alanine + Pyridoxal 5'-phosphate => Pyridoxamine 5'-phosphate + Pyruvate in the cytosol. Alanine transaminase, encoded by WP_012247634.1 or WP_012248706.1 or (WP_012247634.1 and WP_012248706.1).
- ATP + L-Cysteine + 1-deoxy-D-xylulose 5-phosphate + L-Tyrosine => 4-Methyl-5-(2-phosphoethyl)-thiazole + L-Alanine + AMP + CO2 + H+ + H2O + Diphosphate + 4-Hydroxy-benzyl alcohol in the cytosol. Thiazole phosphate synthesis, encoded by WP_012250845.1.
- 2-Methyl-4-amino-5-hydroxymethylpyrimidine diphosphate + 4-Methyl-5-(2-phosphoethyl)-thiazole + H+ => Diphosphate + Thiamin monophosphate in the cytosol. Thiamine-phosphate diphosphorylase (EC 2.5.1.3), encoded by WP_012247581.1.
- ATP + Thiamin monophosphate => ADP + Thiamine diphosphate in the cytosol. Thiamine-phosphate kinase (EC 2.7.4.16), encoded by WP_012250845.1.
- ATP + Dehydroglycine + 1-deoxy-D-xylulose 5-phosphate + H+ + IscS with bound sulfur + NADPH => 4-Methyl-5-(2-phosphoethyl)-thiazole + AMP + CO2 + 2 H2O + IscS sulfur acceptor protein + NADP+ + Diphosphate in the cytosol. Thiazole phosphate synthesis, no gene assigned.
- L-Cysteine + IscS sulfur acceptor protein => L-Alanine + IscS with bound sulfur in the cytosol. ISC Cysteine desulfuration, encoded by WP_012249685.1.
- [2Fe-1S] desulfurated iron-sulfur cluster + IscS with bound sulfur + IscU scaffold protein => 4 H+ + IscS sulfur acceptor protein + IscU with bound [2Fe-2S] cluster in the cytosol. ISC [2Fe-2S] regeneration, encoded by WP_012249684.1 and WP_012249685.1.
- FADH2 + 2 Fe2+ + 2 IscS with bound sulfur + IscU with bound [2Fe-2S] cluster => FAD + 6 H+ + 2 IscS sulfur acceptor protein + IscU with two bound [2Fe-2S] clusters in the cytosol. ISC [2Fe-2S] Synthesis II, encoded by WP_012249684.1 and WP_012249685.1 and WP_012251735.1.
- FADH2 + 2 H+ + IscU with two bound [2Fe-2S] clusters => FAD + IscU with bound [4Fe-4S] cluster in the cytosol. ISC [4Fe-4S] Reduction, encoded by WP_012249684.1.
- 4 H+ + IscU with bound [4Fe-4S] cluster => [4Fe-4S] iron-sulfur cluster + IscU scaffold protein in the cytosol. ISC [4Fe-4S] Transfer, encoded by WP_012249683.1 and WP_012249684.1.
- 2 [4Fe-4S] iron-sulfur cluster + 2 H+ + Hydrogen peroxide => 2 [3Fe-4S] damaged iron-sulfur cluster + 2 Fe3+ + 2 H2O in the cytosol. Iron-sulfur cluster damage (peroxide, spontaneous), spontaneous (no gene).
- [3Fe-4S] damaged iron-sulfur cluster + Fe2+ => [4Fe-4S] iron-sulfur cluster in the cytosol. Iron-sulfur cluster repair, encoded by WP_012250460.1.
- [4Fe-4S] iron-sulfur cluster + 2 S-Adenosyl-L-methionine + H+ + NAD+ + Octanoate (protein bound) => [2Fe-2S] iron-sulfur cluster + 2 5'-Deoxyadenosine + 2 Fe2+ + Lipoate (protein bound) + 2 L-Methionine + NADH in the cytosol. Lipoate synthase, encoded by WP_012251628.1.
- [2Fe-2S] iron-sulfur cluster + S-Adenosyl-L-methionine + Dethiobiotin => [2Fe-1S] desulfurated iron-sulfur cluster + Biotin + 5'-Deoxyadenosine + H+ + L-Methionine in the cytosol. Biotin synthase, encoded by WP_012250562.1.
- Dethiobiotin + 2 Sulfur <=> Biotin + Hydrogen sulfide in the cytosol. Biotin synthase (EC 2.8.1.6), no gene assigned.
- 5'-Deoxyadenosine + H2O => 5'-deoxyribose + Adenine in the cytosol. 5'-deoxyadenosine nuclosidase, no gene assigned.
- Fe2+ + Protoporphyrin => 2 H+ + Protoheme in the cytosol. Ferrochelatase (EC 4.99.1.1), encoded by WP_012248476.1.
- Fe2+ + Sirohydrochlorin => 3 H+ + Siroheme in the cytosol. Sirohydrochlorin ferrochelatase (EC 4.99.1.4), encoded by WP_012250542.1.
- 4 H+ + IscU with bound [2Fe-2S] cluster => [2Fe-2S] iron-sulfur cluster + IscU scaffold protein in the cytosol. ISC [2Fe-2S] Transfer, encoded by WP_012249683.1 and WP_012249684.1.
- IscS with bound sulfur + MoaD Protein with bound AMP + NADH => AMP + IscS sulfur acceptor protein + MoaD Protein with thiocarboxylate + NAD+ in the cytosol. MoaD sulfuration (nadh, assumed), encoded by WP_012249685.1 and WP_012250569.1.
- Cyclic pyranopterin monophosphate + Cu2+ + 2 MoaD Protein with thiocarboxylate => 5 H+ + 2 MoaD Protein with carboxylate + Molybdopterin in the cytosol. Molybdopterin synthase, encoded by WP_012250569.1 and WP_085970222.1.
- ATP + H+ + MoaD Protein with carboxylate => MoaD Protein with bound AMP + Diphosphate in the cytosol. Molybdopterin synthase sulfurylase, encoded by WP_012251517.1.
- ATP + H+ + Molybdopterin => Adenylated molybdopterin + Diphosphate in the cytosol. Molybdopterin adenylyltransferase (EC 2.7.7.75), encoded by WP_012250510.1 or WP_012250571.1.
- Molybdenum cofactor + Adenylated molybdopterin => AMP + Bis-molybdenum cofactor + Cu2+ in the cytosol. Bis-molybdenum cofactor synthase, encoded by WP_012251495.1 or WP_041864177.1.
- Bis-molybdenum cofactor + GTP + H+ => Bis-molybdopterin mono-guanine dinucleotide + Diphosphate in the cytosol. Bis-molybdopterin guanine dinucleotide synthase (single GDP), encoded by WP_012250585.1 or WP_012251494.1 or (WP_012251494.1 and WP_012251496.1).
- Bis-molybdopterin mono-guanine dinucleotide + GTP + H+ => Bis-molybdopterin guanine dinucleotide + Diphosphate in the cytosol. Bis-molybdopterin guanine dinucleotide synthase, encoded by WP_012250585.1 or WP_012251494.1 or (WP_012251494.1 and WP_012251496.1).
- 2 H+ + Molybdate + Adenylated molybdopterin => AMP + Cu2+ + H2O + Molybdenum cofactor in the cytosol. Molybdenum cofactor synthase, encoded by WP_012251495.1 or WP_041864177.1.
- ATP + L-Cysteine + L-Glutamate => ADP + Gamma-L-Glutamyl-L-cysteine + H+ + Phosphate in the cytosol. Gamma-glutamylcysteine synthetase (EC 6.3.2.2), encoded by WP_012250181.1 or WP_041863399.1.
- ATP + Gamma-L-Glutamyl-L-cysteine + Glycine => ADP + Reduced glutathione + H+ + Phosphate in the cytosol. Glutathione synthetase (EC 6.3.2.3), encoded by WP_012249740.1.
- Formaldehyde + Reduced glutathione <=> Hydroxymethylglutathione in the cytosol. Formaldehyde glutathione ligase (spontaneous) (EC 4.4.1.22), spontaneous (no gene).
- Hydroxymethylglutathione + NAD+ <=> S-Formylglutathione + H+ + NADH in the cytosol. Formaldehyde dehydrogenase (EC 1.1.1, 1.1.1.284), encoded by WP_012247183.1.
- S-Formylglutathione + H2O => Formate + Reduced glutathione + H+ in the cytosol. S-Formylglutathione hydralase (EC 3.1.2.12), encoded by WP_012247184.1.
- Oxidized glutathione + H+ + NADPH <=> 2 Reduced glutathione + NADP+ in the cytosol. Glutathione oxidoreductase (EC 1.8.1.7), encoded by WP_012248446.1 or WP_012249831.1.
- ATP + L-Glutamate + TRNA (Glu) => AMP + L-Glutamyl-tRNA(Glu) + Diphosphate in the cytosol. Glutamyl-tRNA synthetase (EC 6.1.1.24), encoded by WP_012247610.1.
- L-Glutamyl-tRNA(Glu) + H+ + NADPH => L-Glutamate 1-semialdehyde + NADP+ + TRNA (Glu) in the cytosol. Glutamyl-tRNA reductase (EC 1.2.1.70), encoded by WP_012251372.1.
- L-Glutamate 1-semialdehyde <=> 5-Amino-4-oxopentanoate in the cytosol. Glutamate-1-semialdehyde aminotransferase (EC 5.4.3.8), encoded by WP_012247580.1.
- 2 5-Amino-4-oxopentanoate => H+ + 2 H2O + Porphobilinogen in the cytosol. Porphobilinogen synthase (EC 4.2.1.24), encoded by WP_012251741.1.
- H2O + 4 Porphobilinogen => Hydroxymethylbilane + 4 Ammonium in the cytosol. Hydroxymethylbilane synthase (EC 4.3.1.8), encoded by WP_012248981.1.
- Hydroxymethylbilane => H2O + Uroporphyrinogen III in the cytosol. Uroporphyrinogen-III synthase (EC 4.2.1.75), encoded by WP_012248982.1.
- 2 S-Adenosyl-L-methionine + Uroporphyrinogen III => 2 S-Adenosyl-L-homocysteine + Dihydrosirohydrochlorin + H+ in the cytosol. Uroporphyrinogen methyltransferase (EC 2.1.1.107), encoded by WP_012248983.1 or WP_012250542.1.
- Dihydrosirohydrochlorin + NAD+ => H+ + NADH + Sirohydrochlorin in the cytosol. Sirohydrochlorin dehydrogenase (NAD) (EC 1.3.1.76), encoded by WP_012250542.1.
- 4 H+ + Uroporphyrinogen III => 4 CO2 + Coproporphyrinogen III in the cytosol. Uroporphyrinogen decarboxylase (uroporphyrinogen III) (EC 4.1.1.37), encoded by WP_012247370.1.
- Coproporphyrinogen III + 2 H+ + O2 => 2 CO2 + 2 H2O + Protoporphyrinogen IX in the cytosol. Coproporphyrinogen oxidase (O2 required) (EC 1.3.3.3), encoded by WP_012250006.1.
- 1.5 O2 + Protoporphyrinogen IX => 3 H2O + Protoporphyrin in the cytosol. Protoporphyrinogen oxidase (aerobic) (EC 1.3.3.4), encoded by WP_012251370.1 or WP_041862829.1.
- 2 S-Adenosyl-L-methionine + Coproporphyrinogen III => 2 CO2 + 2 5'-Deoxyadenosine + 2 L-Methionine + Protoporphyrinogen IX in the cytosol. Oxygen Independent coproporphyrinogen-III oxidase (EC 1.3.99.22), encoded by WP_012249184.1 or WP_012249992.1.
- L-Glutamate + 2-Oxo-3-hydroxy-4-phosphobutanoate <=> 2-Oxoglutarate + O-Phospho-4-hydroxy-L-threonine in the cytosol. O-Phospho-4-hydroxy-L-threonine:2-oxoglutarate aminotransferase (EC 2.6.1.52), encoded by WP_085970207.1.
- 2-Demethylmenaquinol 8 + S-Adenosyl-L-methionine => S-Adenosyl-L-homocysteine + H+ + Menaquinol 8 in the cytosol. S-adenosylmethione:2-demthylmenaquinole methyltransferase (menaquinone 8) (EC 2.1.1.163), encoded by WP_012247505.1.
- 5-amino-1-(5-phospho-D-ribosyl)imidazole + H2O => 4-Amino-2-methyl-5-phosphomethylpyrimidine + 2 Formate + 4 H+ in the cytosol. 4-amino-2-methyl-5-phosphomethylpyrimidine synthetase, encoded by WP_012251509.1.
- 4-Amino-2-methyl-5-phosphomethylpyrimidine + ATP => 2-Methyl-4-amino-5-hydroxymethylpyrimidine diphosphate + ADP in the cytosol. Phosphomethylpyrimidine kinase (EC 2.7.4.7), encoded by WP_012247513.1 or WP_012247581.1 or WP_085970238.1.
- 5-amino-1-(5-phospho-D-ribosyl)imidazole + H2O + NAD+ => 4-Amino-2-methyl-5-phosphomethylpyrimidine + 2 Formate + 3 H+ + NADH in the cytosol. 4-amino-2-methyl-5-phosphomethylpyrimidine synthetase, encoded by WP_012251509.1.
- L-Aspartate + Ubiquinone-8 => H+ + Iminoaspartate + Ubiquinol-8 in the cytosol. L-aspartate oxidase, encoded by WP_012251700.1.
- L-Aspartate + Fumarate => H+ + Iminoaspartate + Succinate in the cytosol. L-aspartate oxidase (EC 1.5.99), encoded by WP_012251700.1.
- L-Aspartate + O2 => H+ + Hydrogen peroxide + Iminoaspartate in the cytosol. L-aspartate oxidase (EC 1.4.3.16), encoded by WP_012251700.1.
- L-Cysteine + Dethiobiotin => L-Alanine + Biotin + 2 H+ in the cytosol. Biotin synthase (ala-L producing), encoded by WP_012250562.1.
- S-Adenosyl-L-methionine + Dethiobiotin + Sulfur => Biotin + 5'-Deoxyadenosine + H+ + L-Methionine in the cytosol. Biotin synthase (EC 2.8.1.6), encoded by WP_012250562.1.
- Chorismate => 4-Hydroxybenzoate + Pyruvate in the cytosol. Chorismate pyruvate lyase (EC 4.1.3.40), encoded by WP_012249936.1.
- GTP + H2O => Cyclic pyranopterin monophosphate + Diphosphate in the cytosol. Cyclic pyranopterin monophosphate synthase (EC 4.1.99.18), encoded by WP_012250568.1 and WP_012251810.1.
- D-Ribulose 5-phosphate => 3,4-dihydroxy-2-butanone 4-phosphate + Formate + H+ in the cytosol. 3,4-Dihydroxy-2-butanone-4-phosphate synthase (EC 4.1.99.12), encoded by WP_012247053.1 or WP_012250848.1.
- 4-(1-D-Ribitylamino)-5-aminouracil + 3,4-dihydroxy-2-butanone 4-phosphate => 6,7-Dimethyl-8-(1-D-ribityl)lumazine + 2 H2O + Phosphate in the cytosol. Riboflavin synthase (EC 2.5.1.78), encoded by WP_012250847.1 or (WP_012247637.1 and WP_012250847.1).
- 2 6,7-Dimethyl-8-(1-D-ribityl)lumazine => 4-(1-D-Ribitylamino)-5-aminouracil + Riboflavin in the cytosol. Riboflavin synthase (EC 2.5.1.9), encoded by WP_012247637.1 or (WP_012247637.1 and WP_012250847.1).
- ATP + Riboflavin => ADP + FMN + H+ in the cytosol. Riboflavin kinase (EC 2.7.1.26), encoded by WP_012249720.1.
- ATP + FMN + H+ => FAD + Diphosphate in the cytosol. FMN adenylyltransferase (EC 2.7.7.2), encoded by WP_012249720.1.
- FMN + H+ + NADH => Reduced FMN + NAD+ in the cytosol. FMN reductase (EC 1.5.1.42), encoded by WP_012247572.1 or WP_012249311.1 or WP_041863053.1.
- FMN + H+ + NADPH => Reduced FMN + NADP+ in the cytosol. FMN reductase (EC 1.5.1.39), encoded by WP_012249311.1 or WP_041863053.1.
- D-Erythrose 4-phosphate + H2O + NAD+ <=> 4-Phospho-D-erythronate + 2 H+ + NADH in the cytosol. Erythrose 4-phosphate dehydrogenase (EC 1.2.1.72), encoded by WP_012250522.1.
- 4-Phospho-D-erythronate + NAD+ <=> H+ + NADH + 2-Oxo-3-hydroxy-4-phosphobutanoate in the cytosol. Erythronate 4-phosphate (4per) dehydrogenase (EC 1.1.1.290), encoded by WP_041863387.1.
- ATP + GDP => AMP + H+ + Guanosine 3',5'-bis(diphosphate) in the cytosol. GDP diphosphokinase (EC 2.7.6.5), encoded by WP_012248658.1 or WP_012249157.1.
- H2O + Guanosine 3',5'-bis(diphosphate) => GDP + Diphosphate in the cytosol. Guanosine-3',5'-bis(diphosphate) 3'-diphosphatase (EC 3.1.7.2), encoded by WP_012249157.1.
- Reduced glutathione + H2O => Cys-Gly + L-Glutamate in the periplasm. Glutathione hydralase (periplasmic) (EC 3.4.19, 3.4.19.13), encoded by WP_012250181.1 or WP_041862996.1.
- GTP + H2O => 2-Amino-4-hydroxy-6-(erythro-1,2,3-trihydroxypropyl)dihydropteridine triphosphate + Formate + H+ in the cytosol. GTP cyclohydrolase I (EC 3.5.4.16), encoded by WP_012249964.1.
- 2-Amino-4-hydroxy-6-(erythro-1,2,3-trihydroxypropyl)dihydropteridine triphosphate + H2O => Dihydroneopterin monophosphate + H+ + Diphosphate in the cytosol. Dihydroneopterin triphosphate pyrophosphatase (EC 3.6.1.67), encoded by WP_012247562.1 or WP_012247682.1 or WP_012247912.1 or WP_012250149.1 or WP_041862939.1.
- Dihydroneopterin monophosphate + H2O => Dihydroneopterin + Phosphate in the cytosol. Dihydroneopterin monophosphate dephosphorylase (EC 3.6.1.-), encoded by WP_012247682.1 or WP_012247912.1 or WP_012250149.1 or WP_041862939.1.
- Dihydroneopterin <=> 6-hydroxymethyl dihydropterin + Glycolaldehyde in the cytosol. Dihydroneopterin aldolase reversible (EC 4.1.2.25), encoded by WP_012247355.1.
- 6-hydroxymethyl dihydropterin + ATP => 6-hydroxymethyl-dihydropterin pyrophosphate + AMP + H+ in the cytosol. 6-hydroxymethyl-dihydropterin pyrophosphokinase (EC 2.7.6.3), no gene assigned.
- GTP + 3 H2O => 2,5-Diamino-6-(ribosylamino)-4-(3H)-pyrimidinone 5'-phosphate + Formate + 2 H+ + Diphosphate in the cytosol. GTP cyclohydrolase II (25drapp) (EC 3.5.4.25), encoded by WP_012250848.1.
- 2,5-Diamino-6-(ribosylamino)-4-(3H)-pyrimidinone 5'-phosphate + H+ + H2O => 5-Amino-6-(5'-phosphoribosylamino)uracil + Ammonium in the cytosol. Diaminohydroxyphosphoribosylaminopryrimidine deaminase (25drapp) (EC 3.5.4.26), encoded by WP_050978308.1.
- 5-Amino-6-(5'-phosphoribosylamino)uracil + H+ + NADPH => 5-Amino-6-(5'-phosphoribitylamino)uracil + NADP+ in the cytosol. 5-amino-6-(5-phosphoribosylamino)uracil reductase (EC 1.1.1.193), encoded by WP_050978308.1.
- 5-Amino-6-(5'-phosphoribitylamino)uracil + H2O => 4-(1-D-Ribitylamino)-5-aminouracil + Phosphate in the cytosol. Pyrimidine phosphatase (EC 3.1.3.-), encoded by WP_012247087.1.
- ATP + GTP => AMP + Guanosine 3'-diphosphate 5'-triphosphate + H+ in the cytosol. GTP diphosphokinase (EC 2.7.6.5), encoded by WP_012248658.1.
- Guanosine 3'-diphosphate 5'-triphosphate + H2O => GTP + Diphosphate in the cytosol. Guanosine 3'-diphosphate 5'-triphosphate 3'-diphosphatase (EC 3.1.7.2), encoded by WP_012249157.1.
- Guanosine 3'-diphosphate 5'-triphosphate + H2O => H+ + Phosphate + Guanosine 3',5'-bis(diphosphate) in the cytosol. Guanosine-5'-triphosphate,3'-diphosphate diphosphatase (EC 3.6.1.40), encoded by WP_012250426.1.
- 4-Amino-5-hydroxymethyl-2-methylpyrimidine + ATP => 4-Amino-2-methyl-5-phosphomethylpyrimidine + ADP + H+ in the cytosol. Hydroxymethylpyrimidine kinase (ATP) (EC 2.7.1.49), encoded by WP_012247513.1 or WP_012247581.1 or WP_012249805.1 or WP_085970238.1.
- Chorismate <=> Isochorismate in the cytosol. Isochorismate synthase (EC 5.4.4.2), no gene assigned.
- H2O + Isochorismate => 2,3-Dihydro-2,3-dihydroxybenzoate + Pyruvate in the cytosol. Isochorismatase (EC 3.3.2.1), no gene assigned.
- 2,3-Dihydro-2,3-dihydroxybenzoate + NAD+ <=> 2,3-Dihydroxybenzoate + H+ + NADH in the cytosol. 2,3-dihydro-2,3-dihydroxybenzoate dehydrogenase (EC 1.3.1.28), encoded by WP_012249675.1 or WP_041864386.1.
- 2,3-Dihydroxybenzoate + ATP + H+ => (2,3-Dihydroxybenzoyl)adenylate + Diphosphate in the cytosol. 2,3-dihydroxybenzoate adenylate synthase (EC 2.7.7.58), no gene assigned.
- 3 (2,3-Dihydroxybenzoyl)adenylate + 3 L-seryl-AMP => 6 AMP + Enterochelin + 6 H+ in the cytosol. Enterochelin synthase, no gene assigned.
- H+ + Octanoyl-ACP (n-C8:0ACP) => Acyl carrier protein + Octanoate (protein bound) in the cytosol. Lipoyl(octanoyl) transferase, encoded by WP_012251629.1.
- 3-Methyl-2-oxobutanoate + H2O + 5,10-Methylenetetrahydrofolate => 2-Dehydropantoate + 5,6,7,8-Tetrahydrofolate in the cytosol. 3-methyl-2-oxobutanoate hydroxymethyltransferase (EC 2.1.2.11), encoded by WP_012251701.1.
- 2-Dehydropantoate + H+ + NADPH => NADP+ + (R)-Pantoate in the cytosol. 2-dehydropantoate 2-reductase (EC 1.1.1.169), encoded by WP_012247050.1.
- Beta-Alanine + ATP + (R)-Pantoate => AMP + H+ + (R)-Pantothenate + Diphosphate in the cytosol. Pantothenate synthase (EC 6.3.2.1), encoded by WP_012247551.1.
- ATP + (R)-Pantothenate => D-4'-Phosphopantothenate + ADP + H+ in the cytosol. Pantothenate kinase (EC 2.7.1.33), encoded by WP_012251635.1.
- D-4'-Phosphopantothenate + CTP + L-Cysteine => N-((R)-4-Phosphopantothenoyl)-L-cysteine + CMP + H+ + Diphosphate in the cytosol. Phosphopantothenate-cysteine ligase (EC 6.3.2.5), encoded by WP_012249724.1.
- N-((R)-4-Phosphopantothenoyl)-L-cysteine + H+ => CO2 + Pantetheine 4'-phosphate in the cytosol. Phosphopantothenoylcysteine decarboxylase (EC 4.1.1.36), encoded by WP_012249724.1.
- ATP + H+ + Pantetheine 4'-phosphate => Dephospho-CoA + Diphosphate in the cytosol. Pantetheine-phosphate adenylyltransferase (EC 2.7.7.3), encoded by WP_012250863.1.
- ATP + Dephospho-CoA => ADP + CoA + H+ in the cytosol. Dephospho-CoA kinase (EC 2.7.1.24), encoded by WP_012247556.1.
- H2O + NAD+ => AMP + 2 H+ + NMN in the cytosol. NAD diphosphatase (EC 3.6.1.9), encoded by WP_012248629.1 or WP_012251497.1.
- ATP + H+ + NMN => NAD+ + Diphosphate in the cytosol. Nicotinamide-nucleotide adenylyltransferase (EC 2.7.7.18), encoded by WP_012250007.1.
- ATP + NAD+ => ADP + H+ + NADP+ in the cytosol. NAD kinase (EC 2.7.1.23), encoded by WP_041862795.1.
- H2O + NAD+ => ADPribose + H+ + Nicotinamide in the cytosol. NAD nucleosidase (EC 3.5.1.-), no gene assigned.
- H2O + Nicotinamide => Nicotinate + Ammonium in the cytosol. Nicotinamidase (EC 3.5.1.19), encoded by WP_012247035.1.
- ATP + H2O + Nicotinate + 5-Phospho-alpha-D-ribose 1-diphosphate => ADP + Nicotinate D-ribonucleotide + Phosphate + Diphosphate in the cytosol. Nicotinic acid mononucleotide pyrophosphorylase (EC 6.3.4.21), encoded by WP_012248653.1.
- ATP + Deamino-NAD+ + Ammonium => AMP + H+ + NAD+ + Diphosphate in the cytosol. NAD synthase (nh3) (EC 6.3.1.5), encoded by WP_012249776.1.
- ATP + H+ + Octanoate (n-C8:0) => AMP + Octanoate (protein bound) + Diphosphate in the cytosol. Octanoate non-lipoylated apo domain ligase, encoded by WP_012249400.1.
- ATP + Pyridoxamine => ADP + H+ + Pyridoxamine 5'-phosphate in the cytosol. Pyridoxamine kinase (EC 2.7.1.35), encoded by WP_012249805.1.
- ATP + Pyridoxal => ADP + H+ + Pyridoxal 5'-phosphate in the cytosol. Pyridoxal kinase (EC 2.7.1.35), encoded by WP_012249805.1.
- ATP + Pyridoxine => ADP + H+ + Pyridoxine 5'-phosphate in the cytosol. Pyridoxine kinase (EC 2.7.1.35), encoded by WP_012249805.1.
- ATP + H+ + L-Serine <=> Diphosphate + L-seryl-AMP in the cytosol. (L-seryl)adenylate synthase, encoded by WP_050978272.1.
- 2-Succinyl-6-hydroxy-2,4-cyclohexadiene-1-carboxylate => H2O + O-Succinylbenzoate in the cytosol. O-succinylbenzoate-CoA synthase (EC 4.2.1.113), encoded by WP_012249811.1.
- ATP + CoA + O-Succinylbenzoate => AMP + Diphosphate + O-Succinylbenzoyl-CoA in the cytosol. O-succinylbenzoate-CoA ligase (EC 6.2.1.26), encoded by WP_041862703.1.
- H+ + O-Succinylbenzoyl-CoA => 1,4-dihydroxy-2-napthoyl-CoA + H2O in the cytosol. 1,4-dihydroxy-2-napthoyl-CoA synthase, no gene assigned.
- 1,4-dihydroxy-2-napthoyl-CoA + H2O => CoA + 1,4-Dihydroxy-2-naphthoate + H+ in the cytosol. 1,4-dihydroxy-2-napthoyl-CoA thioesterase, encoded by WP_041863465.1.
- S-Adenosyl-L-methionine + NADPH + L-Tyrosine => P-Cresol + 5'-Deoxyadenosine + Dehydroglycine + H+ + L-Methionine + NADP+ in the cytosol. Tyrosine lyase (EC 4.1.99.19), encoded by WP_012247514.1.

Subsystem: Cofactor and Prosthetic Group Biosynthesis